Organism: Pisum sativum
Source: MapMan bin assignment (PLAZA 5.0)

Genes assigned to this bin (4):
Psat4g190360, Psat5g294400, Psat6g010240, Psat7g019760

MapMan bin: Protein modification > phosphorylation > TKL protein kinase superfamily > protein kinase (PERK-related)
Identifier: 18.4.1.32
Parent bin: Protein modification > phosphorylation > TKL protein kinase superfamily
